Organism: Paraeggerthella hongkongensis. Proteins placed by automatic annotation (unreviewed entries).

Member: acyl phosphate:glycerol-3-phosphate acyltransferase (EC 2.3.1.275). Genes: plsY (DMP08_02570, A0A3N0BJQ9)
  an acyl phosphate + sn-glycerol 3-phosphate = a 1-acyl-sn-glycero-3-phosphate + phosphate [RHEA:34075]
Member: phosphate acyltransferase (EC 2.3.1.274). Genes: plsX (DMP08_02450, A0A3N0BJU3)
  a fatty acyl-[ACP] + phosphate = an acyl phosphate + holo-[ACP] [RHEA:42292]
Other members. Genes: pgsA (DMP08_01660, A0A3N0BJS3), DMP08_01460 (A0A3N0BJT3)

Pathway: phospholipid metabolism (lipid metabolism) in Paraeggerthella hongkongensis.
